A KEGG organism pathway
Organism: Coccidioides immitis (Eukaryotes > Fungi > Ascomycetes > Eurotiomycetes)
Derived from the reference map by orthology, which does not show that the pathway is active here.

[Genes]
* CIMG_00546: chromatin remodelling complex ATPase chain ISW1 [K11654; EC 5.6.2.-]
* CIMG_08958: CBF/NF-Y family transcription factor [K02326; EC 2.7.7.7]
* CIMG_06515: histone acetyltransferase type B subunit 2 [K10752]
* CIMG_04528: histone deacetylase RPD3 [K06067; EC 3.5.1.98]
* CIMG_09443: SWI-SNF complex subunit [K11648]
* CIMG_05261: RSC complex subunit [K11649]
* CIMG_03515: SWI-SNF complex subunit [K11650]
* CIMG_06054: SNF2 family helicase/ATPase [K11665; EC 5.6.2.-]
* CIMG_08894: INO80 complex subunit C [K11667]
* CIMG_02137: ubiquitin carboxyl-terminal hydrolase, family 1 protein [K05610; EC 3.4.19.12]
* CIMG_03082: ubiquitin carboxyl-terminal hydrolase 2 [K05610; EC 3.4.19.12]
* CIMG_01475: RuvB-like helicase 1 [K04499; EC 5.6.2.4]
* CIMG_06255: RuvB-like helicase 2 [K11338; EC 5.6.2.3]
* CIMG_08893: chromatin remodeling complex subunit [K11672]
* CIMG_04340: chromatin remodeling complex subunit [K11673]
* CIMG_09568: INO80 chromatin remodeling complex [K11675]
* CIMG_05122: ino eighty subunit 2 [K11676]
* CIMG_09231: transcription initiation factor subunit [K03140]
* CIMG_00972: cytoskeletal actin [K11400]
* CIMG_07734: helicase swr1 [K11661; EC 5.6.2.-]
* CIMG_04060: SWR1-complex protein 4 [K11324]
* CIMG_02435: histone acetyltransferase subunit [K11341]
* CIMG_00768: vacuolar protein sorting-associated protein 72 [K11664]
* CIMG_06401: histone H2A.Z [K11251]
* CIMG_02132: histone H2A [K11251]
* CIMG_08623: actin-like protein arp6 [K11662]
* CIMG_01055: HIT finger domain-containing protein [K11663]
* CIMG_06465: histone acetylase complex subunit [K08874]
* CIMG_01470: histone acetylase complex subunit [K11339]
* CIMG_06837: CT20 family protein [K11343]
* CIMG_02705: histone acetyltransferase complex component Epl1 [K11322]
* CIMG_07596: chromatin modification protein EAF6 [K11344]
* CIMG_00755: histone acetyltransferase esa1 [K11304; EC 2.3.1.48]

This pathway is ATP-dependent chromatin remodeling - Coccidioides immitis.
KEGG pathway cim03082
Class: Genetic Information Processing > Chromosome
